Lipid A biosynthesis: orthologous groups in bacteria and archaea

Protein families (COGs) that take part:

- LpxA (COG1043): Acyl-[acyl carrier protein]--UDP-N-acetylglucosamine O-acyltransferase; EC 2.3.1.129. Reaction: a (3R)-hydroxyacyl-[ACP] + UDP-N-acetyl-alpha-D-glucosamine = a UDP-3-O-[(3R)-3-hydroxyacyl]-N-acetyl-alpha-D-glucosamine + holo-[ACP]. Category: Cell wall/membrane/envelope biogenesis. Found in 1325 of 2296 genomes (most in Gammaproteobacteria 322, Alphaproteobacteria 240, Bacteroidota 184, Betaproteobacteria 160). PDB 1J2Z
- LpxC (COG0774): UDP-3-O-acyl-N-acetylglucosamine deacetylase; EC 3.5.1.108. Reaction: a UDP-3-O-[(3R)-3-hydroxyacyl]-N-acetyl-alpha-D-glucosamine + H2O = a UDP-3-O-[(3R)-3-hydroxyacyl]-alpha-D-glucosamine + acetate. Category: Cell wall/membrane/envelope biogenesis. Found in 1279 of 2296 genomes (most in Gammaproteobacteria 320, Alphaproteobacteria 239, Bacteroidota 186, Betaproteobacteria 160). PDB 1P42
- LpxD (COG1044): UDP-3-O-[3-hydroxymyristoyl] glucosamine N-acyltransferase; EC 2.3.1.191. Reaction: a UDP-3-O-[(3R)-3-hydroxyacyl]-alpha-D-glucosamine + a (3R)-hydroxyacyl-[ACP] = a UDP-2-N,3-O-bis[(3R)-3-hydroxyacyl]-alpha-D-glucosamine + holo-[ACP] + H(+). Category: Cell wall/membrane/envelope biogenesis. Found in 1464 of 2296 genomes (most in Gammaproteobacteria 322, Alphaproteobacteria 247, Bacteroidota 186, Betaproteobacteria 158). PDB 6P83
- LpxB (COG0763): Lipid A disaccharide synthetase; EC 2.4.1.182. Reaction: a lipid X + a UDP-2-N,3-O-bis[(3R)-3-hydroxyacyl]-alpha-D-glucosamine = a lipid A disaccharide + UDP + H(+). Category: Cell wall/membrane/envelope biogenesis. Found in 1266 of 2296 genomes (most in Gammaproteobacteria 320, Alphaproteobacteria 232, Bacteroidota 183, Betaproteobacteria 156). PDB 5W8N
- LpxK (COG1663): Tetraacyldisaccharide-1-P 4'-kinase (Lipid A 4'-kinase); EC 2.7.1.130. Reaction: a lipid A disaccharide + ATP = a lipid IVA + ADP + H(+). Category: Cell wall/membrane/envelope biogenesis. Found in 1176 of 2296 genomes (most in Gammaproteobacteria 319, Alphaproteobacteria 230, Bacteroidota 185, Betaproteobacteria 156). PDB 4EHW
- KdsA (COG2877): 3-deoxy-D-manno-octulosonic acid (KDO) 8-phosphate synthase; EC 2.5.1.55. Reaction: D-arabinose 5-phosphate + phosphoenolpyruvate + H2O = 3-deoxy-alpha-D-manno-2-octulosonate-8-phosphate + phosphate. Category: Cell wall/membrane/envelope biogenesis. Found in 1200 of 2296 genomes (most in Gammaproteobacteria 318, Alphaproteobacteria 246, Bacteroidota 171, Betaproteobacteria 157). PDB 1G7U
- KdsB (COG1212): CMP-2-keto-3-deoxyoctulosonic acid synthetase; EC 2.7.7.38. Reaction: 3-deoxy-alpha-D-manno-oct-2-ulosonate + CTP = CMP-3-deoxy-beta-D-manno-octulosonate + diphosphate. Category: Cell wall/membrane/envelope biogenesis. Found in 1216 of 2296 genomes (most in Gammaproteobacteria 323, Alphaproteobacteria 245, Bacteroidota 173, Betaproteobacteria 160). PDB 1VH1
- KdtA (COG1519): 3-deoxy-D-manno-octulosonic-acid transferase; EC 2.4.99.12;EC 2.4.99.13. Reaction: a lipid IVA + CMP-3-deoxy-beta-D-manno-octulosonate = an alpha-Kdo-(2->6)-lipid IVA + CMP + H(+); an alpha-Kdo-(2->6)-lipid IVA + CMP-3-deoxy-beta-D-manno-octulosonate = an alpha-Kdo-(2->4)-alpha-Kdo-(2->6)-lipid IVA + CMP + H(+). Category: Cell wall/membrane/envelope biogenesis. Found in 1172 of 2296 genomes (most in Gammaproteobacteria 320, Alphaproteobacteria 234, Bacteroidota 177, Betaproteobacteria 157). PDB 2XCI
- LpxP (COG1560): Palmitoleoyl-ACP: Kdo2-lipid-IV acyltransferase; EC 2.3.1.242. Reaction: (9Z)-hexadecenoyl-[ACP] + alpha-Kdo-(2->4)-alpha-Kdo-(2->6)-lipid IVA (E. coli) = (9Z)-hexadecenoyl-(Kdo)2-lipid IVA (E. coli) + holo-[ACP]. Category: Cell wall/membrane/envelope biogenesis. Found in 1295 of 2296 genomes (most in Gammaproteobacteria 305, Alphaproteobacteria 227, Bacteroidota 184, Betaproteobacteria 159). PMID:11830595. PDB 5F2T
